MapMan bin: Cellular respiration > oxidative phosphorylation > NADH dehydrogenase complex > non-core modules > beta subcomplex > component NDUFB2
Species: Eragrostis curvula
Database: MapMan bin assignment (PLAZA 5.0)
Identifier: 2.4.1.4.2.2
Parent bin: Cellular respiration > oxidative phosphorylation > NADH dehydrogenase complex > non-core modules > beta subcomplex

Genes assigned to this bin (1):
- EJB05_40921
